TSPYL1: predicted functional interactions
Reactome functional interaction network. Organism: Homo sapiens.

TSPYL1 has a predicted functional interaction (classifier score) with H2BC3 (0.91), NAP1L2 (0.89), NAP1L3 (0.93), TSPYL2 (0.96), TSPYL4 (0.93).